S-adenosyl-L-methionine biosynthesis in Acetobacter pomorum

Class: Amino-acid biosynthesis. Proteins placed by automatic annotation (unreviewed entries).

Sub-pathway: S-adenosyl-L-methionine from L-methionine
Step 1 of 1: methionine adenosyltransferase (EC 2.5.1.6). Genes: metK (CSR02_00525, A0A2G4RFW4)
  L-methionine + ATP + H2O = S-adenosyl-L-methionine + phosphate + diphosphate [RHEA:21080]
